costunolide biosynthesis

Organism: Brachypodium distachyon
Source: BrachypodiumCyc table of 20230103 (computationally predicted pathway/genome database)

Identifier: PWY-6540
Pathway class: Sesquiterpene Lactone Biosynthesis
Expected taxonomic range: Viridiplantae; cellular organisms
Expected taxonomic range: Viridiplantae; cellular organisms
References: PMID 12127586, 12011356, 11299372, 20351109

Summary (from the reference record of this pathway):
Chicory roots contain a number of bitter-tasting compounds called sesquiterpene lactones which are postulated to originate from a common germacranolide, (+)-costunolide. Sesquiterpenoid lactones are a major class of plant secondary metabolites mainly found in Asteraceae. The sesquiterpene lactones in chicory act as antifeedants towards insects and also suspected to act as antifungal and antibacterial agents. Several thousand sesquiterpenoid lactones are known, all of them contain either guaiane, eudesmane, or a germacrane structure of which (+)-costunolide is structurally the simplest and is generally accepted as the parent compound of guaianolides, eudesmanolides, or germacranolides [PMID 12011356]. Cichorium intybus roots are baked, ground and used as a coffee additive or substitute during times of coffee unavailability. Chicory leaves are used in Mediterranean cuisine, known as Belgium endive or French endive. Most of the enzymatic steps of costunolide biosynthesis I have been experimentally proven, and the cloning of the respective genes are underway [PMID 12011356], [PMID 11299372]. In Chicory the most abundant lactones are guaianolides called lactucin and lactucopicrin. The biosynthesis of lactucin is suggested to occur via the (+)-costunolide pathway. costunolide biosynthesis II pathway differs from costunolide biosynthesis I as three of its steps are catalyzed by the same enzyme namely, germacrene A oxidase (GAO1). This pathway is evolutionarily conserved in the three main subfamilies of Asteraceae as well as the basal phyllogenetic species; Barnadesia spinosa. The authors demonstrated the capacity of GAO1 enzymes to catalyze the non-natural substrate amphordiene to artemisinic acid. The amorphodiene oxidase enzyme showed little activity towards the oxidation of germacrene A, indicating that the ancestral GAO1 retained catalytic plasticity, where as the diverged AMO1 had lost that capacity [PMID 20351109].

Reactions in order:
1. (2E,6E)-farnesyl diphosphate => (+)-(R)-germacrene-A + diphosphate (EC 4.2.3.23; RXN-11527)
   no enzyme is linked to this step in the database
2. (+)-(R)-germacrene-A + dioxygen + a reduced [NADPH-hemoprotein reductase] => germacra-1(10),4,11(13)-trien-12-ol + H2O + an oxidized [NADPH-hemoprotein reductase] (RXN-8962)
   enzyme: enzyme, encoded by Bradi4g08997
3. germacra-1(10),4,11(13)-trien-12-ol + a reduced [NADPH-hemoprotein reductase] + dioxygen => germacra-1(10),4,11(13)-trien-12-al + an oxidized [NADPH-hemoprotein reductase] + 2 H2O (RXN-8969)
   enzyme: enzyme, encoded by Bradi4g08997
4. germacra-1(10),4,11(13)-trien-12-al + dioxygen + a reduced [NADPH-hemoprotein reductase] => germacrene acid + an oxidized [NADPH-hemoprotein reductase] + H2O + H+ (RXN-8970)
   enzyme: enzyme, encoded by Bradi4g08997
5. germacrene acid + a reduced [NADPH-hemoprotein reductase] + dioxygen => 6α-hydroxy-germacra-1(10),4,11(13)-trien-12-oate + an oxidized [NADPH-hemoprotein reductase] + H2O (RXN-15458)
   enzyme: enzyme, encoded by Bradi1g56063, Bradi2g19910
6. 6α-hydroxy-germacra-1(10),4,11(13)-trien-12-oate + H+ => costunolide + H2O (RXN-15459; spontaneous)
7. germacrene acid + a reduced [NADPH-hemoprotein reductase] + dioxygen => 8α-hydroxy-germacra-1(10),4,11(13)-trien-12-oate + an oxidized [NADPH-hemoprotein reductase] + H2O (RXN-20049)
   no enzyme is linked to this step in the database
   follows step 4
8. 8α-hydroxy-germacra-1(10),4,11(13)-trien-12-oate + H+ => 8-epi-inunolide + H2O (RXN-20050; spontaneous)
9. germacrene acid + a reduced [NADPH-hemoprotein reductase] + dioxygen => 8β-hydroxy-germacra-1(10),4,11(13)-trien-12-oate + an oxidized [NADPH-hemoprotein reductase] + H2O (EC 1.14.14.168; RXN-15460)
   no enzyme is linked to this step in the database
   follows step 4
10. 8β-hydroxy-germacra-1(10),4,11(13)-trien-12-oate + H+ => inunolide + H2O (RXN-20055)
   no enzyme is linked to this step in the database

Genes (3): Bradi4g08997, Bradi1g56063, Bradi2g19910
